A KEGG organism pathway
Organism: Halobacillus halophilus (Prokaryotes > Bacteria > Bacilli > Halobacillus)
Derived from the reference map by orthology, which does not show that the pathway is active here.

Reaction sequence 1:
(1) Phosphoenolpyruvate + D-Erythrose 4-phosphate => 2-Dehydro-3-deoxy-D-arabino-heptonate 7-phosphate. Phosphoenolpyruvate + D-Erythrose 4-phosphate + H2O <=> 2-Dehydro-3-deoxy-D-arabino-heptonate 7-phosphate + Orthophosphate (R01826, EC 2.5.1.54). Catalysed by 3-deoxy-7-phosphoheptulonate synthase / chorismate mutase: aroG (HBHAL_3811).
(2) 2-Dehydro-3-deoxy-D-arabino-heptonate 7-phosphate => 3-Dehydroquinate. 2-Dehydro-3-deoxy-D-arabino-heptonate 7-phosphate <=> 3-Dehydroquinate + Orthophosphate (R03083, EC 4.2.3.4). Catalysed by 3-dehydroquinate synthase: aroB (HBHAL_3278).
(3) 3-Dehydroquinate <=> 3-Dehydroshikimate. 3-Dehydroquinate <=> 3-Dehydroshikimate + H2O (R03084, EC 4.2.1.10). Catalysed by 3-dehydroquinate dehydratase II: aroQ (HBHAL_3493).
(4) 3-Dehydroshikimate <=> Shikimate. Shikimate + NADP+ <=> 3-Dehydroshikimate + NADPH + H+ (R02413, EC 1.1.1.25). Catalysed by shikimate dehydrogenase: aroE (HBHAL_3593).
(5) Shikimate => Shikimate 3-phosphate. ATP + Shikimate <=> ADP + Shikimate 3-phosphate (R02412, EC 2.7.1.71). Catalysed by shikimate kinase: aroK (HBHAL_3507).
(6) Shikimate 3-phosphate <=> 5-O-(1-Carboxyvinyl)-3-phosphoshikimate. Phosphoenolpyruvate + Shikimate 3-phosphate <=> Orthophosphate + 5-O-(1-Carboxyvinyl)-3-phosphoshikimate (R03460, EC 2.5.1.19). Catalysed by 3-phosphoshikimate 1-carboxyvinyltransferase: aroA (HBHAL_3274).
(7) 5-O-(1-Carboxyvinyl)-3-phosphoshikimate => Chorismate. 5-O-(1-Carboxyvinyl)-3-phosphoshikimate <=> Chorismate + Orthophosphate (R01714, EC 4.2.3.5). Catalysed by chorismate synthase: aroF (HBHAL_3279).

Reaction sequence 2:
(1) Chorismate => Anthranilate. Chorismate + Ammonia <=> Anthranilate + Pyruvate + H2O (R00985, EC 4.1.3.27). Catalysed by anthranilate synthase component I: trpE (HBHAL_1936). Alternatively: Chorismate + L-Glutamine <=> Anthranilate + Pyruvate + L-Glutamate (R00986, EC 4.1.3.27). Catalysed by anthranilate synthase component I: trpE.
(2) Anthranilate <=> N-(5-Phospho-D-ribosyl)anthranilate. N-(5-Phospho-D-ribosyl)anthranilate + Diphosphate <=> Anthranilate + 5-Phospho-alpha-D-ribose 1-diphosphate (R01073, EC 2.4.2.18). Catalysed by anthranilate phosphoribosyltransferase: trpD (HBHAL_1937).
(3) N-(5-Phospho-D-ribosyl)anthranilate <=> 1-(2-Carboxyphenylamino)-1-deoxy-D-ribulose 5-phosphate (R03509, EC 5.3.1.24). Catalysed by phosphoribosylanthranilate isomerase: trpF (HBHAL_1939).
(4) 1-(2-Carboxyphenylamino)-1-deoxy-D-ribulose 5-phosphate <=> Indoleglycerol phosphate. 1-(2-Carboxyphenylamino)-1-deoxy-D-ribulose 5-phosphate <=> Indoleglycerol phosphate + CO2 + H2O (R03508, EC 4.1.1.48). Catalysed by indole-3-glycerol phosphate synthase: trpC (HBHAL_1938).
(5) Indoleglycerol phosphate <=> L-Tryptophan. L-Serine + Indoleglycerol phosphate <=> L-Tryptophan + D-Glyceraldehyde 3-phosphate + H2O (R02722, EC 4.2.1.20). Catalysed by tryptophan synthase alpha chain: trpA (HBHAL_1941); tryptophan synthase beta chain: trpB (HBHAL_1940).

Reaction sequence 3:
(1) Chorismate <=> Prephenate (R01715, EC 5.4.99.5). Catalysed by chorismate mutase: aroH (HBHAL_3277); chorismate mutase: yszB (HBHAL_3653); 3-deoxy-7-phosphoheptulonate synthase / chorismate mutase: aroG.
(2) Prephenate => Phenylpyruvate. Prephenate <=> Phenylpyruvate + H2O + CO2 (R01373, EC 4.2.1.51). Catalysed by prephenate dehydratase: pheA (HBHAL_3652).
(3) Phenylpyruvate <=> L-Phenylalanine. L-Phenylalanine + 2-Oxoglutarate <=> Phenylpyruvate + L-Glutamate (R00694, EC 2.6.1.1, 2.6.1.9). Catalysed by aspartate aminotransferase: HBHAL_3251; histidinol-phosphate aminotransferase: HBHAL_2370, HBHAL_3276.

Reaction sequence 4:
(1) Chorismate <=> Prephenate. Reaction R01715 (aroH, yszB, aroG), as in step 1 of reaction sequence 3.
(2) Prephenate <=> 3-(4-Hydroxyphenyl)pyruvate. Prephenate + NAD+ <=> 3-(4-Hydroxyphenyl)pyruvate + CO2 + NADH + H+ (R01728, EC 1.3.1.12). Catalysed by prephenate dehydrogenase: tyrA (HBHAL_3275).
(3) 3-(4-Hydroxyphenyl)pyruvate <=> L-Tyrosine. L-Tyrosine + 2-Oxoglutarate <=> 3-(4-Hydroxyphenyl)pyruvate + L-Glutamate (R00734, EC 2.6.1.1, 2.6.1.9). Catalysed by aspartate aminotransferase: HBHAL_3251; histidinol-phosphate aminotransferase: HBHAL_2370, HBHAL_3276.

Further reactions:
L-Arogenate => L-Phenylalanine. L-Arogenate <=> L-Phenylalanine + H2O + CO2 (R00691, EC 4.2.1.51). Catalysed by prephenate dehydratase: pheA.
Indoleglycerol phosphate <=> Indole. Indoleglycerol phosphate <=> Indole + D-Glyceraldehyde 3-phosphate (R02340, EC 4.2.1.20). Catalysed by tryptophan synthase alpha chain: trpA; tryptophan synthase beta chain: trpB.
Indole => L-Tryptophan. L-Serine + Indole <=> L-Tryptophan + H2O (R00674, EC 4.2.1.20). Catalysed by tryptophan synthase alpha chain: trpA; tryptophan synthase beta chain: trpB.
2-Amino-3,7-dideoxy-D-threo-hept-6-ulosonic acid => 3-Dehydroquinate. 2-Amino-3,7-dideoxy-D-threo-hept-6-ulosonic acid + H2O + NAD+ <=> 3-Dehydroquinate + Ammonia + NADH + H+ (R08569, EC 1.4.1.24). Catalysed by 3-dehydroquinate synthase II: HBHAL_4201.

Name of this pathway: Phenylalanine, tyrosine and tryptophan biosynthesis - Halobacillus halophilus
KEGG pathway hhd00400
Class: Metabolism > Amino acid metabolism

Modules complete in this genome:
Shikimate pathway, phosphoenolpyruvate + erythrose-4P => chorismate (M00022)
